Proteasomal Pup-dependent pathway in Saccharothrix variisporea

Class: Protein degradation. Proteins placed by automatic annotation (unreviewed entries).

Other members. Genes: pafA (DFJ66_1453, A0A495X2N3), prcA (DFJ66_1464, A0A495X2P3), pup (DFJ66_1466, A0A495X591), prcB (DFJ66_1465, A0A495X6J0)
